Pathway: Glycosaminoglycan degradation - Cebidichthys violaceus (monkeyface prickleback)
KEGG pathway cve00531
Organism: Cebidichthys violaceus (monkeyface prickleback) (Eukaryotes > Animals > Fishes > other Teleostei)
Projected from a reference pathway through KEGG orthologs, so not all of it need apply to this organism.
Class: Metabolism > Glycan biosynthesis and metabolism

## Keratan sulfate degradation (module M00079, complete in this genome)
1) Keratan sulfate => (Gal)2 (GlcNAc)2 (S)3. Reaction R07805. No gene is listed for this step.
2) (Gal)2 (GlcNAc)2 (S)3 => (Gal)2 (GlcNAc)2 (S)2. G01945 + H2O <=> G01977 + Sulfate (R07806, EC 3.1.6.4). Catalysed by N-acetylgalactosamine-6-sulfatase: galns (137887465).
3) (Gal)2 (GlcNAc)2 (S)2 => (Gal)1 (GlcNAc)2 (S)2. G01977 + H2O <=> G13073 + D-Galactose (R07807, EC 3.2.1.23). Catalysed by beta-galactosidase: glb1 (137885341).
4) (Gal)1 (GlcNAc)2 (S)2 => (Gal)1 (GlcNAc)2 (S)1. G13073 + H2O <=> G13074 + Sulfate (R07808, EC 3.1.6.14). Catalysed by N-acetylglucosamine-6-sulfatase: gnsb (137869168).
5) (Gal)1 (GlcNAc)2 (S)1 => (Gal)1 (GlcNAc)1 (S)1. G13074 + H2O <=> G01391 + N-Acetyl-D-glucosamine (R07809, EC 3.2.1.52). Catalysed by hexosaminidase: hexb (137869294), hexa (137881620).
* Alternative to steps 4-5: (Gal)1 (GlcNAc)2 (S)2 => (Gal)1 (GlcNAc)1 (S)1. G13073 + H2O <=> G01391 + N-Acetyl-D-glucosamine 6-sulfate (R07810, EC 3.2.1.52). Catalysed by hexosaminidase: hexb, hexa.

## Dermatan sulfate degradation (module M00076, complete in this genome)
1) Dermatan sulfate => (GalNAc)2 (GlcA)1 (LIdoA)1 (S)3. Reaction R07820. No gene is listed for this step.
2) (GalNAc)2 (GlcA)1 (LIdoA)1 (S)3 => (GalNAc)2 (GlcA)1 (LIdoA)1 (S)2. G13041 + H2O <=> G13042 + Sulfate (R07821, EC 3.1.6.13). Catalysed by iduronate 2-sulfatase: ids (137875204).
3) (GalNAc)2 (GlcA)1 (LIdoA)1 (S)2 => (GalNAc)2 (GlcA)1 (S)2. G13042 + H2O <=> G12336 + L-Iduronic acid (R07822, EC 3.2.1.76). Catalysed by L-iduronidase: idua (137867387).
4) (GalNAc)2 (GlcA)1 (S)2 => (GalNAc)2 (GlcA)1 (S)1. G12336 + H2O <=> G13043 + Sulfate (R07823, EC 3.1.6.12). Catalysed by arylsulfatase B: 137869250.
5) (GalNAc)2 (GlcA)1 (S)1 => DWA-2. G13043 + H2O <=> DWA-2 + N-Acetylgalactosamine (R07824, EC 3.2.1.35). Catalysed by hyaluronoglucosaminidase: 137873727, hyal1 (137873809), hyal2a (137873810), 137881377, hyal4 (137881469), 137881470, 137881480, 137888101, hyal3 (137889240), si:dkey-72l14.3 (137889804).

## Heparan sulfate degradation (module M00078, partly present)
1) Heparan sulfate <=> (GlcA)2 (GlcN)1 (GlcNAc)1 (LIdoA)1 (S)4. Heparan sulfate + H2O <=> Heparan sulfate + G13034 (R07811, EC 3.2.1.166, 3.2.1.-). Catalysed by heparanase: hpse (137868534); heparanase 2: hpse2 (137877572).
2) (GlcA)2 (GlcN)1 (GlcNAc)1 (LIdoA)1 (S)4 => (GlcA)2 (GlcN)1 (GlcNAc)1 (LIdoA)1 (S)3. G13034 + H2O <=> G13035 + Sulfate (R07812, EC 3.1.6.13). Catalysed by iduronate 2-sulfatase: ids.
3) (GlcA)2 (GlcN)1 (GlcNAc)1 (LIdoA)1 (S)3 => (GlcA)2 (GlcN)1 (GlcNAc)1 (S)3. G13035 + H2O <=> G13036 + L-Iduronic acid (R07813, EC 3.2.1.76). Catalysed by L-iduronidase: idua.
4) (GlcA)2 (GlcN)1 (GlcNAc)1 (S)3 => (GlcA)2 (GlcN)1 (GlcNAc)1 (S)2. G13036 + H2O <=> G13037 + Sulfate (R07814, EC 3.10.1.1). Catalysed by N-sulfoglucosamine sulfohydrolase: sgsh (137886475).
5) (GlcA)2 (GlcN)1 (GlcNAc)1 (S)2 => (GlcA)2 (GlcNAc)2 (S)2. Acetyl-CoA + G13037 <=> CoA + G13038 (R07815, EC 2.3.1.78). Catalysed by heparan-alpha-glucosaminide N-acetyltransferase: si:dkey-192p21.6 (137884390), hgsnat (137885241).
6) (GlcA)2 (GlcNAc)2 (S)2 => (GlcA)2 (GlcNAc)1 (S)2. Reaction R07816. No gene is listed for this step.
7) (GlcA)2 (GlcNAc)1 (S)2 => (GlcA)2 (GlcNAc)1 (S)1. Reaction R07817. No gene is listed for this step.
8) (GlcA)2 (GlcNAc)1 (S)1 => (GlcA)1 (GlcNAc)1 (S)1. G13040 + H2O <=> G09660 + D-Glucuronate (R07818, EC 3.2.1.31). Catalysed by beta-glucuronidase: gusb (137886831).
9) (GlcA)1 (GlcNAc)1 (S)1 => (GlcA)1 (GlcNAc)1. G09660 + H2O <=> G02632 + Sulfate (R07819, EC 3.1.6.14). Catalysed by N-acetylglucosamine-6-sulfatase: gnsb.

## Further reactions
* (GalNAc)2 (GlcA)1 (S)2 => DWA-2. G12336 + H2O <=> DWA-2 + N-Acetylgalactosamine 4-sulfate (R07825, EC 3.2.1.35). Catalysed by hyaluronoglucosaminidase: 137873727, hyal1, hyal2a, 137881377, hyal4, 137881470, 137881480, 137888101, hyal3, si:dkey-72l14.3.
* Hyaluronic acid => (GlcA)2 (GlcNAc)2. Hyaluronic acid + H2O <=> Hyaluronic acid + G00526 (R10905, EC 3.2.1.35). Catalysed by hyaluronoglucosaminidase: 137873727, hyal1, hyal2a, 137881377, hyal4, 137881470, 137881480, 137888101, hyal3, si:dkey-72l14.3.
* (GlcA)2 (GlcNAc)2 => (GlcA)1 (GlcNAc)2. G00526 + H2O <=> G00711 + D-Glucuronate (R10830, EC 3.2.1.31). Catalysed by beta-glucuronidase: gusb.

## Modules complete in this genome
* Dermatan sulfate degradation (M00076)
* Chondroitin sulfate degradation (M00077)
* Keratan sulfate degradation (M00079)
